Organism: Legionella fallonii LLAP-10. Proteins placed by automatic annotation (unreviewed entries).

Sub-pathway: FAD from FMN
Step 1 of 1: FAD synthase (EC 2.7.7.2); riboflavin kinase (EC 2.7.1.26). Genes: ribF (LFA_1013, A0A098G1U8)
  FMN + ATP + H(+) = FAD + diphosphate [RHEA:17237]
  riboflavin + ATP = FMN + ADP + H(+) [RHEA:14357]

Pathway: FAD biosynthesis (cofactor biosynthesis) in Legionella fallonii LLAP-10.
